Organism: Solanum tuberosum
Source: MapMan bin assignment (PLAZA 5.0)

Genes assigned to this bin (2):
- LOC102587519 (pyrrolidone-carboxylate peptidase 1)
- LOC102593443 (pyrrolidone-carboxylate peptidase)

MapMan bin: Protein homeostasis > proteolysis > cysteine-type peptidase activities > C15-class pyrrolidone-carboxylate peptidase
Identifier: 19.4.1.4
Parent bin: Protein homeostasis > proteolysis > cysteine-type peptidase activities
